Organism: Mangrovimonas spongiae. Proteins placed by automatic annotation (unreviewed entries).

Sub-pathway: (S)-tetrahydrodipicolinate from L-aspartate
Step 1 of 4: aspartate kinase (EC 2.7.2.4). Genes: EJA19_02420 (A0A3R9PML3), EJA19_07260 (A0A428JZQ6)
  L-aspartate + ATP = 4-phospho-L-aspartate + ADP [RHEA:23776]
Step 1 of 4: aspartate kinase (EC 2.7.2.4); homoserine dehydrogenase (EC 1.1.1.3). Genes: EJA19_08430 (A0A3R9NXQ8)
  L-aspartate + ATP = 4-phospho-L-aspartate + ADP [RHEA:23776]
  L-homoserine + NAD(+) = L-aspartate 4-semialdehyde + NADH + H(+) [RHEA:15757]
  L-homoserine + NADP(+) = L-aspartate 4-semialdehyde + NADPH + H(+) [RHEA:15761]
Step 1 of 4: aspartate kinase (EC 2.7.2.4); homoserine dehydrogenase (EC 1.1.1.3). Genes: EJA19_10880 (A0A3R9MR00)
  L-aspartate + ATP = 4-phospho-L-aspartate + ADP [RHEA:23776]
  L-homoserine + NADP(+) = L-aspartate 4-semialdehyde + NADPH + H(+) [RHEA:15761]
  L-homoserine + NAD(+) = L-aspartate 4-semialdehyde + NADH + H(+) [RHEA:15757]
Step 2 of 4: aspartate-semialdehyde dehydrogenase (EC 1.2.1.11). Genes: asd (EJA19_01555, A0A428K5A4)
  L-aspartate 4-semialdehyde + phosphate + NADP(+) = 4-phospho-L-aspartate + NADPH + H(+) [RHEA:24284]
Step 3 of 4: 4-hydroxy-tetrahydrodipicolinate synthase (EC 4.3.3.7). Genes: dapA (EJA19_12410, A0A3R9NNY2)
  L-aspartate 4-semialdehyde + pyruvate = (2S,4S)-4-hydroxy-2,3,4,5-tetrahydrodipicolinate + H2O + H(+) [RHEA:34171]
Step 4 of 4: 4-hydroxy-tetrahydrodipicolinate reductase (EC 1.17.1.8). Genes: dapB (EJA19_09890, A0A428JYL3)
  (S)-2,3,4,5-tetrahydrodipicolinate + NADP(+) + H2O = (2S,4S)-4-hydroxy-2,3,4,5-tetrahydrodipicolinate + NADPH + H(+) [RHEA:35331]
  (S)-2,3,4,5-tetrahydrodipicolinate + NAD(+) + H2O = (2S,4S)-4-hydroxy-2,3,4,5-tetrahydrodipicolinate + NADH + H(+) [RHEA:35323]

Sub-pathway: DL-2,6-diaminopimelate from LL-2,6-diaminopimelate
Step 1 of 1: diaminopimelate epimerase (EC 5.1.1.7). Genes: dapF (EJA19_12520, A0A428JVZ5)
  (2S,6S)-2,6-diaminopimelate = meso-2,6-diaminopimelate [RHEA:15393]

Sub-pathway: L-lysine from DL-2,6-diaminopimelate
Step 1 of 1: diaminopimelate decarboxylase (EC 4.1.1.20). Genes: lysA (EJA19_07005, A0A3R9MF94)
  meso-2,6-diaminopimelate + H(+) = L-lysine + CO2 [RHEA:15101]

Pathway: L-lysine biosynthesis via DAP pathway (amino-acid biosynthesis) in Mangrovimonas spongiae.
